PlantSEED subsystem: UDP-glucose and UDP-galactose biosynthesis

Organism: Sorghum bicolor. PlantSEED functional roles with their genes and reactions; genes were assigned by protein similarity to curated Arabidopsis enzymes.

Inorganic pyrophosphatase (EC 3.6.1.1)
  genes: Sobic.001G252900, Sobic.003G367650, Sobic.004G311100, Sobic.006G276700, Sobic.009G016000, Sobic.009G152600
  H2O + PPi => 2 Phosphate + H+
Pyrophosphate-energized proton pump (EC 3.6.1.1)
  genes: Sobic.004G068300, Sobic.004G333900, Sobic.008G157200, Sobic.010G060600, Sobic.010G114000, Sobic.010G205500
  H2O + PPi => 2 Phosphate + H+
UTP--glucose-1-phosphate uridylyltransferase (EC 2.7.7.9)
  genes: Sobic.002G291200, Sobic.004G013500
  UTP + H+ + Glucose-1-phosphate <=> PPi + UDP-glucose
UDP-glucose 4-epimerase (EC 5.1.3.2)
  genes: Sobic.001G372500, Sobic.002G170100, Sobic.002G271200, Sobic.007G114500
  UDP-glucose <=> UDP-galactose
Phosphoglucomutase (EC 5.4.2.2)
  genes: Sobic.001G116500, Sobic.003G222500
  Glucose-1-phosphate <=> alpha-D-Glucose 6-phosphate
Sucrose synthase (EC 2.4.1.13)
  genes: Sobic.001G344500, Sobic.001G378300, Sobic.004G357600, Sobic.010G072300, Sobic.010G276700
  UDP-glucose + beta-D-Fructose <=> UDP + H+ + Sucrose

Class: Carbohydrates